# Porphyrin metabolism - Buceros rhinoceros silvestris (rhinoceros hornbill)
KEGG pathway brhi00860
Organism: Buceros rhinoceros silvestris (rhinoceros hornbill) (Eukaryotes > Animals > Birds > other Telluraves)
The steps and any description are KEGG's general ones. This genome's genes are matched to them by orthology.
Class: Metabolism > Metabolism of cofactors and vitamins

Heme biosynthesis, plants and bacteria, glutamate => heme (module M00121, partly present):
1. L-Glutamate => L-Glutamyl-tRNA(Glu). tRNA(Glu) + L-Glutamate + ATP <=> L-Glutamyl-tRNA(Glu) + Diphosphate + AMP (R05578, EC 6.1.1.17). Catalysed by glutamyl-tRNA synthetase: EARS2 (104492724); bifunctional glutamyl/prolyl-tRNA synthetase: 104497228.
2. L-Glutamyl-tRNA(Glu) => (S)-4-Amino-5-oxopentanoate. Reaction R04109. No gene is listed for this step.
3. (S)-4-Amino-5-oxopentanoate => 5-Aminolevulinate. Reaction R02272. No gene is listed for this step.
4. 5-Aminolevulinate => Porphobilinogen. Reaction R00036. No gene is listed for this step.
5. Porphobilinogen => Hydroxymethylbilane. 4 Porphobilinogen + H2O <=> Hydroxymethylbilane + 4 Ammonia (R00084, EC 2.5.1.61). Catalysed by hydroxymethylbilane synthase: HMBS (104495698).
6. Hydroxymethylbilane => Uroporphyrinogen III. Hydroxymethylbilane <=> Uroporphyrinogen III + H2O (R03165, EC 4.2.1.75). Catalysed by uroporphyrinogen-III synthase: UROS (104490109).
7. Uroporphyrinogen III => Coproporphyrinogen III. Uroporphyrinogen III <=> Coproporphyrinogen III + 4 CO2 (R03197, EC 4.1.1.37). Catalysed by uroporphyrinogen decarboxylase: UROD (104499854).
8. Coproporphyrinogen III => Protoporphyrinogen IX. Coproporphyrinogen III + Oxygen <=> Protoporphyrinogen IX + 2 CO2 + 2 H2O (R03220, EC 1.3.3.3). Catalysed by coproporphyrinogen III oxidase: CPOX (104490359).
9. Protoporphyrinogen IX => Protoporphyrin. Reaction R03222 or R09489 or R12605. No gene is listed for this step.
10. Protoporphyrin => Heme. Protoporphyrin + Fe2+ <=> Heme + 2 H+ (R00310, EC 4.98.1.1). Catalysed by protoporphyrin/coproporphyrin ferrochelatase: FECH (104501314).

Further reactions:
  Cob(II)yrinate a,c diamide => Adenosyl cobyrinate a,c diamide. 2 ATP + 2 Cob(II)yrinate a,c diamide + [Reduced NADPH---hemoprotein reductase] <=> 2 Triphosphate + 2 Adenosyl cobyrinate a,c diamide + [Oxidized NADPH---hemoprotein reductase] (R12184, EC 2.5.1.17). Catalysed by cob(I)alamin adenosyltransferase: MMAB (104500154).
  Coproporphyrin III => Fe-coproporphyrin III. Fe-coproporphyrin III + 2 H+ <=> Coproporphyrin III + Fe2+ (R11329, EC 4.99.1.9). Catalysed by protoporphyrin/coproporphyrin ferrochelatase: FECH.
  Glycine => 5-Aminolevulinate. Succinyl-CoA + Glycine <=> 5-Aminolevulinate + CoA + CO2 (R00830, EC 2.3.1.37). Catalysed by 5-aminolevulinate synthase: ALAS1 (104492571).
  Cob(I)yrinate a,c diamide => Adenosyl cobyrinate a,c diamide. Cob(I)yrinate a,c diamide + ATP <=> Adenosyl cobyrinate a,c diamide + Triphosphate (R05220, EC 2.5.1.17). Catalysed by cob(I)alamin adenosyltransferase: MMAB.
  Uroporphyrinogen I => Coproporphyrinogen I. Uroporphyrinogen I <=> Coproporphyrinogen I + 4 CO2 (R04972, EC 4.1.1.37). Catalysed by uroporphyrinogen decarboxylase: UROD.
  Heme <=> Biliverdin + Fe2+. Heme + 3 [Reduced NADPH---hemoprotein reductase] + 3 Oxygen <=> Biliverdin + CO + Fe2+ + 3 [Oxidized NADPH---hemoprotein reductase] + 3 H2O (R00311, EC 1.14.14.18). Catalysed by heme oxygenase 1: HMOX1 (104495099); heme oxygenase 2: HMOX2 (104489415).
  Fe2+ => Fe3+. Oxygen + 4 Fe2+ + 4 H+ <=> 4 Fe3+ + 2 H2O (R00078, EC 1.16.3.1). Catalysed by ferritin heavy chain: FTH1 (104497186); ceruloplasmin: 104495513; hephaestin: HEPHL1 (104493210), HEPH (104494860); frataxin: FXN (104488553).
  Biliverdin => Bilirubin. Bilirubin + NAD+ <=> Biliverdin + NADH + H+ (R02391, EC 1.3.1.24). Catalysed by biliverdin reductase: BLVRA (104490550).
  Bilirubin => Bilirubin beta-diglucuronide. 2 UDP-glucuronate + Bilirubin <=> 2 UDP + Bilirubin beta-diglucuronide (R02389, EC 2.4.1.17). Catalysed by glucuronosyltransferase: 104489639, UGT1A1 (104496302), 104499975, 104499979, 104499981.
  Biliverdin => Bilirubin. Bilirubin + NADP+ <=> Biliverdin + NADPH + H+ (R02393, EC 1.3.1.24). Catalysed by biliverdin reductase: BLVRA.
  Heme => Cytochrome c. Cytochrome c <=> Apocytochrome c + Heme (R02480, EC 4.4.1.17). Catalysed by cytochrome c heme-lyase: 104500958.
  Heme => Heme O. Heme + H2O + trans,trans-Farnesyl diphosphate <=> Heme O + Diphosphate (R07411, EC 2.5.1.141). Catalysed by heme o synthase: 104492852.
  Heme O => Heme A. Heme O + H2O + 2 Acceptor <=> Heme A + 2 Reduced acceptor (R07412, EC 1.17.99.9). Catalysed by heme a synthase: COX15 (104495287).
  Cob(I)alamin => Cobamide coenzyme. ATP + Cob(I)alamin <=> Triphosphate + Cobamide coenzyme (R01492, EC 2.5.1.17). Catalysed by cob(I)alamin adenosyltransferase: MMAB.
  Cobinamide => Adenosyl cobinamide. ATP + Cobinamide <=> Triphosphate + Adenosyl cobinamide (R07268, EC 2.5.1.17). Catalysed by cob(I)alamin adenosyltransferase: MMAB.
